A KEGG organism pathway
Organism: Phyllobacterium pellucidum (Prokaryotes > Bacteria > Alphaproteobacteria > Phyllobacterium)
Projected from a reference pathway through KEGG orthologs, so not all of it need apply to this organism.
Only part of this genome's gene assignments is listed here.

Genes
- nudC (LLE51_005425): NAD+ diphosphatase [K03426; EC 3.6.1.22]

The pathway described above: Peroxisome - Phyllobacterium pellucidum
KEGG pathway pped04146
Class: Cellular Processes > Transport and catabolism
